Amino sugar and nucleotide sugar metabolism - Corynebacterium breve
KEGG pathway cbre00520
Organism: Corynebacterium breve (Prokaryotes > Bacteria > Actinomycetota > Corynebacterium)
The steps and any description are KEGG's general ones. This genome's genes are matched to them by orthology.
Class: Metabolism > Glycan biosynthesis and metabolism

UDP-MurNAc biosynthesis, Fru-6P => UDP-MurNAc (module M00995, complete in this genome)
1) D-Fructose 6-phosphate => D-Glucosamine 6-phosphate. L-Glutamine + D-Fructose 6-phosphate <=> L-Glutamate + D-Glucosamine 6-phosphate (R00768, EC 2.6.1.16). Catalysed by glutamine---fructose-6-phosphate transaminase (isomerizing): glmS (QP027_01740).
2) D-Glucosamine 6-phosphate <=> alpha-D-Glucosamine 1-phosphate. alpha-D-Glucosamine 1-phosphate <=> D-Glucosamine 6-phosphate (R02060, EC 5.4.2.10). Catalysed by phosphoglucosamine mutase: glmM (QP027_01715).
3) alpha-D-Glucosamine 1-phosphate => N-Acetyl-alpha-D-glucosamine 1-phosphate. Acetyl-CoA + alpha-D-Glucosamine 1-phosphate <=> CoA + N-Acetyl-alpha-D-glucosamine 1-phosphate (R05332, EC 2.3.1.157). Catalysed by bifunctional UDP-N-acetylglucosamine pyrophosphorylase / glucosamine-1-phosphate N-acetyltransferase: glmU (QP027_03575).
4) N-Acetyl-alpha-D-glucosamine 1-phosphate => UDP-N-acetyl-alpha-D-glucosamine. UTP + N-Acetyl-alpha-D-glucosamine 1-phosphate <=> Diphosphate + UDP-N-acetyl-alpha-D-glucosamine (R00416, EC 2.7.7.23). Catalysed by bifunctional UDP-N-acetylglucosamine pyrophosphorylase / glucosamine-1-phosphate N-acetyltransferase: glmU.
5) UDP-N-acetyl-alpha-D-glucosamine => UDP-N-acetyl-3-(1-carboxyvinyl)-D-glucosamine. Phosphoenolpyruvate + UDP-N-acetyl-alpha-D-glucosamine <=> UDP-N-acetyl-3-(1-carboxyvinyl)-D-glucosamine + Orthophosphate (R00660, EC 2.5.1.7). Catalysed by UDP-N-acetylglucosamine 1-carboxyvinyltransferase: murA (QP027_09225).
6) UDP-N-acetyl-3-(1-carboxyvinyl)-D-glucosamine => UDP-N-acetylmuramate. UDP-N-acetylmuramate + NAD+ <=> UDP-N-acetyl-3-(1-carboxyvinyl)-D-glucosamine + NADH + H+ (R03191, EC 1.3.1.98). Catalysed by UDP-N-acetylmuramate dehydrogenase: QP027_00910. Alternatively: UDP-N-acetylmuramate + NADP+ <=> UDP-N-acetyl-3-(1-carboxyvinyl)-D-glucosamine + NADPH + H+ (R03192, EC 1.3.1.98). Catalysed by UDP-N-acetylmuramate dehydrogenase: QP027_00910.

UDP-Glc biosynthesis, Glc => UDP-Glc (module M00549, complete in this genome)
1) alpha-D-Glucose => alpha-D-Glucose 6-phosphate. ATP + alpha-D-Glucose <=> ADP + alpha-D-Glucose 6-phosphate (R01786, EC 2.7.1.2). Catalysed by glucokinase: QP027_07595. Alternatively: Polyphosphate + alpha-D-Glucose <=> Polyphosphate + alpha-D-Glucose 6-phosphate (R02189, EC 2.7.1.63). Catalysed by polyphosphate glucokinase: QP027_06330.
2) alpha-D-Glucose 6-phosphate <=> D-Glucose 1-phosphate. D-Glucose 1-phosphate <=> alpha-D-Glucose 6-phosphate (R00959, EC 5.4.2.2). Catalysed by phosphoglucomutase: pgm (QP027_09170).
3) D-Glucose 1-phosphate <=> UDP-glucose. UTP + D-Glucose 1-phosphate <=> Diphosphate + UDP-glucose (R00289, EC 2.7.7.9). Catalysed by UTP--glucose-1-phosphate uridylyltransferase: QP027_03230.

GDP-Man biosynthesis, Fru-6P => GDP-Man (module M01000, complete in this genome)
1) D-Fructose 6-phosphate <=> D-Mannose 6-phosphate. D-Mannose 6-phosphate <=> D-Fructose 6-phosphate (R00772, EC 5.3.1.8). Catalysed by mannose-6-phosphate isomerase: manA (QP027_02345).
2) D-Mannose 6-phosphate <=> D-Mannose 1-phosphate (R01818, EC 5.4.2.8). Catalysed by phosphomannomutase: QP027_02335.
3) D-Mannose 1-phosphate <=> GDP-mannose. GTP + D-Mannose 1-phosphate <=> Diphosphate + GDP-mannose (R00885, EC 2.7.7.13). Catalysed by mannose-1-phosphate guanylyltransferase: QP027_02315.

UDP-Galf biosynthesis, UDP-Glc => UDP-Galf (module M01004, complete in this genome)
1) UDP-glucose <=> UDP-alpha-D-galactose (R00291, EC 5.1.3.2). Catalysed by UDP-glucose 4-epimerase: QP027_00775, galE (QP027_06385).
2) UDP-alpha-D-galactose <=> UDP-alpha-D-galactofuranose (R00505, EC 5.4.99.9). Catalysed by UDP-galactopyranose mutase: glf (QP027_10510).

Further reactions
* UDP-glucose => UDP-glucuronate. UDP-glucose + H2O + 2 NAD+ <=> UDP-glucuronate + 2 NADH + 2 H+ (R00286, EC 1.1.1.22). Catalysed by UDPglucose 6-dehydrogenase: QP027_10290.
* alpha-D-Galactose => alpha-D-Galactose 1-phosphate. ATP + alpha-D-Galactose <=> ADP + alpha-D-Galactose 1-phosphate (R01092, EC 2.7.1.6). Catalysed by galactokinase: QP027_07810.
* D-Glucosamine 6-phosphate => D-Fructose 6-phosphate. D-Glucosamine 6-phosphate + H2O <=> D-Fructose 6-phosphate + Ammonia (R00765, EC 3.5.99.6). Catalysed by glucosamine-6-phosphate deaminase: nagB (QP027_09555).
* Chitobiose => N-Acetyl-D-glucosamine. Chitobiose + H2O <=> 2 N-Acetyl-D-glucosamine (R00022, EC 3.2.1.52). Catalysed by beta-N-acetylhexosaminidase: QP027_10345.
* alpha-D-Glucose 6-phosphate <=> beta-D-Fructose 6-phosphate (R02740, EC 5.3.1.9). Catalysed by glucose-6-phosphate isomerase: pgi (QP027_02990).
* alpha-D-Glucose 6-phosphate <=> D-Fructose 6-phosphate (R13199, EC 5.3.1.9). Catalysed by glucose-6-phosphate isomerase: pgi.
* D-Glucose 1-phosphate <=> ADP-glucose. ATP + D-Glucose 1-phosphate <=> Diphosphate + ADP-glucose (R00948, EC 2.7.7.27). Catalysed by glucose-1-phosphate adenylyltransferase: glgC (QP027_04035).
* D-Glucose 1-phosphate => dTDP-glucose. dTTP + D-Glucose 1-phosphate <=> Diphosphate + dTDP-glucose (R02328, EC 2.7.7.24). Catalysed by glucose-1-phosphate thymidylyltransferase: rfbA (QP027_00800).
* UDP-glucose => UDP-6-sulfoquinovose. UDP-glucose + Sulfite <=> UDP-6-sulfoquinovose + H2O (R05775, EC 3.13.1.1). Catalysed by UDP-sulfoquinovose synthase: QP027_03420.
* UDP-L-arabinose <=> UDP-L-arabinofuranose (R09009, EC 5.4.99.9). Catalysed by UDP-galactopyranose mutase: glf.
* D-Fructose => D-Fructose 6-phosphate. ATP + D-Fructose <=> ADP + D-Fructose 6-phosphate (R00760, EC 2.7.1.4). Catalysed by fructokinase: QP027_01450.

Modules complete in this genome
* UDP-Glc biosynthesis, Glc => UDP-Glc (M00549)
* UDP-GlcNAc biosynthesis, prokaryotes, Fru-6P => UDP-GlcNAc (M00909)
* UDP-MurNAc biosynthesis, Fru-6P => UDP-MurNAc (M00995)
* UDP-Galf biosynthesis, UDP-Glc => UDP-Galf (M01004)
* GDP-Man biosynthesis, Fru-6P => GDP-Man (M01000)
